Protoheme biosynthesis in Nocardia mangyaensis

Class: Porphyrin-containing compound metabolism. Proteins placed by automatic annotation (unreviewed entries).

Member: coproporphyrinogen III oxidase (coproporphyrin-forming) (EC 1.3.3.15). Genes: BOX37_20300 (A0A1J0VV71)
  coproporphyrinogen III + 3 O2 = coproporphyrin III + 3 H2O2 [RHEA:43436]
Member: coproporphyrin ferrochelatase (EC 4.99.1.9). Genes: cpfC (BOX37_18740, A0A1J0VUH4)
  Fe-coproporphyrin III + 2 H(+) = coproporphyrin III + Fe(2+) [RHEA:49572]
